AGORA2 Proteiniphilum acetatigenes DSM 18083: Tetrahydrobiopterin metabolism
Organism: Proteiniphilum acetatigenes DSM 18083
3 reactions and 3 genes.
Reactions are grouped by the subsystem they have in other AGORA2 strains.

- 6,7-dihydrobiopterin + H+ + NADH => NAD+ + 5,6,7,8-tetrahydrobiopterin in the cytoplasm. 6, 7-Dihydropteridine Reductase (EC 1.5.1.34), encoded by F597_RS0115690 or F597_RS0109880.
- GTP + H2O => 7,8-dihydroneopterin 3-triphosphate(4-) + Formate + H+ in the cytoplasm. GTP Cyclohydrolase I (EC 3.5.4.16), encoded by F597_RS0111660.
- 6,7-dihydrobiopterin + H+ + NADPH => NADP+ + 5,6,7,8-tetrahydrobiopterin in the cytoplasm. NADPH:6, 7-Dihydropteridine Oxidoreductase Ec:1.5.1.34, encoded by F597_RS0109880 or F597_RS0115690.